Riboflavin biosynthesis in Streptomyces longwoodensis

Class: Cofactor biosynthesis. Proteins placed by automatic annotation (unreviewed entries).

Sub-pathway: 2-hydroxy-3-oxobutyl phosphate from D-ribulose 5-phosphate
Step 1 of 1: 3,4-dihydroxy-2-butanone-4-phosphate synthase (EC 4.1.99.12); GTP cyclohydrolase II (EC 3.5.4.25). Genes: ribBA (AQJ30_19655, A0A101QVE9)
  D-ribulose 5-phosphate = (2S)-2-hydroxy-3-oxobutyl phosphate + formate + H(+) [RHEA:18457]
  GTP + 4 H2O = 2,5-diamino-6-hydroxy-4-(5-phosphoribosylamino)-pyrimidine + formate + 2 phosphate + 3 H(+) [RHEA:23704]

Sub-pathway: 5-amino-6-(D-ribitylamino)uracil from GTP
Step 1 of 4: GTP cyclohydrolase II (EC 3.5.4.25). Genes: ribA (AQJ30_27390, A0A101QRJ0), ribA (AQJ30_08640, A0A101R1L5)
  GTP + 4 H2O = 2,5-diamino-6-hydroxy-4-(5-phosphoribosylamino)-pyrimidine + formate + 2 phosphate + 3 H(+) [RHEA:23704]
Step 2 of 4: diaminohydroxyphosphoribosylaminopyrimidine deaminase (EC 3.5.4.26); 5-amino-6-(5-phosphoribosylamino)uracil reductase (EC 1.1.1.193). Genes: AQJ30_27380 (A0A124HQA7)
  2,5-diamino-6-hydroxy-4-(5-phosphoribosylamino)-pyrimidine + H2O + H(+) = 5-amino-6-(5-phospho-D-ribosylamino)uracil + NH4(+) [RHEA:21868]
  5-amino-6-(5-phospho-D-ribitylamino)uracil + NADP(+) = 5-amino-6-(5-phospho-D-ribosylamino)uracil + NADPH + H(+) [RHEA:17845]

Sub-pathway: riboflavin from 2-hydroxy-3-oxobutyl phosphate and 5-amino-6-(D-ribitylamino)uracil
Step 1 of 2: 6,7-dimethyl-8-ribityllumazine synthase (EC 2.5.1.78). Genes: ribH (AQJ30_19660, A0A101QVM3)
  (2S)-2-hydroxy-3-oxobutyl phosphate + 5-amino-6-(D-ribitylamino)uracil = 6,7-dimethyl-8-(1-D-ribityl)lumazine + phosphate + 2 H2O + H(+) [RHEA:26152]
